MapMan bin: Nucleotide metabolism > pyrimidines > de novo biosynthesis > CTP synthetase
Species: Punica granatum
Database: MapMan bin assignment (PLAZA 5.0)
Identifier: 6.2.1.6
Parent bin: Nucleotide metabolism > pyrimidines > de novo biosynthesis

Genes assigned to this bin (2):
- PGR042G0724
- PGR044G0201
